TRNA-queuosine biosynthesis in Alcanivorax nanhaiticus

Class: tRNA modification. Proteins placed by automatic annotation (unreviewed entries).

Member: preQ1 synthase (EC 1.7.1.13). Genes: queF (Y5S_00342, A0A095UVV2)
  7-aminomethyl-7-carbaguanine + 2 NADP(+) = 7-cyano-7-carbaguanine + 2 NADPH + 3 H(+) [RHEA:13409]
Member: tRNA-guanosine(34) preQ1 transglycosylase (EC 2.4.2.29). Genes: tgt (Y5S_01458, A0A095USR6)
  7-aminomethyl-7-carbaguanine + guanosine(34) in tRNA = 7-aminomethyl-7-carbaguanosine(34) in tRNA + guanine [RHEA:24104]
Member: S-adenosylmethionine:tRNA ribosyltransferase-isomerase (EC 2.4.99.17). Genes: queA (Y5S_01459, A0A095SLP0)
  7-aminomethyl-7-carbaguanosine(34) in tRNA + S-adenosyl-L-methionine = epoxyqueuosine(34) in tRNA + adenine + L-methionine + 2 H(+) [RHEA:32155]
Member: epoxyqueuosine reductase (EC 1.17.99.6). Genes: queG (Y5S_02352, A0A095SI94)
  epoxyqueuosine(34) in tRNA + AH2 = queuosine(34) in tRNA + A + H2O [RHEA:32159]
